MKRN1: predicted functional interactions
Reactome functional interaction network. Organism: Homo sapiens.

- MKRN1 has a predicted functional interaction (classifier score) with MKRN2 (0.91), MKRN3 (0.93), UBE2D1 (0.91), UBE2D4 (0.94).